TRNA-queuosine biosynthesis in Atopobium minutum 10063974

Class: tRNA modification. Proteins placed by automatic annotation (unreviewed entries).

Member: tRNA-guanosine(34) preQ1 transglycosylase (EC 2.4.2.29). Genes: tgt (HMPREF1091_01228, N2BZ75)
  7-aminomethyl-7-carbaguanine + guanosine(34) in tRNA = 7-aminomethyl-7-carbaguanosine(34) in tRNA + guanine [RHEA:24104]
Member: S-adenosylmethionine:tRNA ribosyltransferase-isomerase (EC 2.4.99.17). Genes: queA (HMPREF1091_01232, N2BUM0)
  7-aminomethyl-7-carbaguanosine(34) in tRNA + S-adenosyl-L-methionine = epoxyqueuosine(34) in tRNA + adenine + L-methionine + 2 H(+) [RHEA:32155]
Member: epoxyqueuosine reductase (EC 1.17.99.6). Genes: queH (HMPREF1091_01233, N2BZ80)
  epoxyqueuosine(34) in tRNA + AH2 = queuosine(34) in tRNA + A + H2O [RHEA:32159]
